A KEGG organism pathway
Organism: Dietzia psychralcaliphila (Prokaryotes > Bacteria > Actinomycetota > Dietzia)
Genes are placed on KEGG's reference pathway by orthology. The organism may not use every step.

[Reaction sequence 1]
(1) Sulfate <=> Adenylyl sulfate. ATP + Sulfate <=> Diphosphate + Adenylyl sulfate (R00529, EC 2.7.7.4). Catalysed by bifunctional enzyme CysN/CysC: A6048_13190; sulfate adenylyltransferase subunit 2: A6048_13195.
(2) Adenylyl sulfate => 3'-Phosphoadenylyl sulfate. ATP + Adenylyl sulfate <=> ADP + 3'-Phosphoadenylyl sulfate (R00509, EC 2.7.1.25). Catalysed by bifunctional enzyme CysN/CysC: A6048_13190.
(3) 3'-Phosphoadenylyl sulfate => Sulfite. Thioredoxin + 3'-Phosphoadenylyl sulfate <=> Thioredoxin disulfide + Sulfite + Adenosine 3',5'-bisphosphate (R02021, EC 1.8.4.8). Catalysed by phosphoadenosine phosphosulfate reductase: A6048_00650.
(4) Sulfite <=> Hydrogen sulfide. Hydrogen sulfide + 6 Oxidized ferredoxin + 3 H2O <=> Sulfite + 6 Reduced ferredoxin + 6 H+ (R00859, EC 1.8.7.1). Catalysed by sulfite reductase (ferredoxin): A6048_00645.

[Reaction sequence 2]
(1) L-Serine => O-Acetyl-L-serine. L-Serine + Acetyl-CoA <=> O-Acetyl-L-serine + CoA (R00586, EC 2.3.1.30). Catalysed by serine O-acetyltransferase: A6048_01105, A6048_16245.
(2) O-Acetyl-L-serine + Hydrogen sulfide => L-Cysteine. O-Acetyl-L-serine + Hydrogen sulfide <=> L-Cysteine + Acetate (R00897, EC 2.5.1.47). Catalysed by cysteine synthase: A6048_01110.

[Further reactions]
* 3'-Phosphoadenylyl sulfate => Adenylyl sulfate. 3'-Phosphoadenylyl sulfate + H2O <=> Adenylyl sulfate + Orthophosphate (R00508, EC 3.1.3.7). Catalysed by 3'(2'), 5'-bisphosphate nucleotidase: A6048_03155, A6048_12105, A6048_13170; bifunctional oligoribonuclease and PAP phosphatase NrnA: A6048_09175.
* O-Succinyl-L-homoserine + Hydrogen sulfide => Succinate + L-Homocysteine. O-Succinyl-L-homoserine + Hydrogen sulfide <=> L-Homocysteine + Succinate (R01288, EC 2.5.1.-). Catalysed by O-succinylhomoserine sulfhydrylase: A6048_14835.
* Hydrogen sulfide => Polysulfide. n Hydrogen sulfide + n Quinone <=> Polysulfide + n Hydroquinone (R10152, EC 1.8.5.4). Catalysed by sulfide:quinone oxidoreductase: A6048_07675, A6048_13315.
* Thiosulfate => Sulfite. Thiosulfate + Cyanide ion <=> Sulfite + Thiocyanate (R01931, EC 2.8.1.1). Catalysed by thiosulfate/3-mercaptopyruvate sulfurtransferase: A6048_03710, A6048_12210, A6048_15040.
* L-Homoserine => O-Succinyl-L-homoserine. Succinyl-CoA + L-Homoserine <=> CoA + O-Succinyl-L-homoserine (R01777, EC 2.3.1.46). Catalysed by homoserine O-acetyltransferase/O-succinyltransferase: A6048_04350.
* Taurine => Sulfite. Taurine + 2-Oxoglutarate + Oxygen <=> Sulfite + Aminoacetaldehyde + Succinate + CO2 (R05320, EC 1.14.11.17). Catalysed by taurine dioxygenase: A6048_13325.
* Alkanesulfonate => Sulfite. Alkanesulfonate + Reduced FMN + Oxygen <=> Aldehyde + FMN + Sulfite + H2O (R07210, EC 1.14.14.5). Catalysed by FMN reductase: A6048_10675; alkanesulfonate monooxygenase: A6048_02825.
* Methanesulfonic acid => Sulfite. Methanesulfonic acid + Reduced FMN + Oxygen <=> FMN + Sulfite + H2O + Formaldehyde (R10206, EC 1.14.14.34, 1.14.14.5). Catalysed by FMN reductase: A6048_10675; alkanesulfonate monooxygenase: A6048_02825.

[Other genes on the map]
* A6048_02840: ABC transporter substrate-binding protein [K15553]
* A6048_02830: ABC transporter permease [K15554]
* A6048_02835: aliphatic sulfonate ABC transporter ATP-binding protein [K15555; EC 7.6.2.14]

Name of this pathway: Sulfur metabolism - Dietzia psychralcaliphila
KEGG pathway dpc00920
Class: Metabolism > Energy metabolism

[Modules complete in this genome]
* Cysteine biosynthesis, serine => cysteine (M00021)
* Assimilatory sulfate reduction, sulfate => H2S (M00176)
